Organism: Isoalcanivorax pacificus W11-5. Proteins placed by automatic annotation (unreviewed entries).

Sub-pathway: heme O from protoheme
Step 1 of 1: heme o synthase (EC 2.5.1.141). Genes: cyoE (S7S_13415, A0A0B4XQM5)
  heme b + (2E,6E)-farnesyl diphosphate + H2O = Fe(II)-heme o + diphosphate [RHEA:28070]

Pathway: heme O biosynthesis (porphyrin-containing compound metabolism) in Isoalcanivorax pacificus W11-5.
